tRNA modification in [Phormidium] sp. ETS-05

Genome GCF_016446395.1 (Cyanobacteriota); 39 of 67 orthologous groups present.

- DusA, tRNA-dihydrouridine synthase (COG0042; EC 1.3.1.91): HEQ85_RS12140 (WP_199249868.1, 335 aa), HEQ85_RS24685 (WP_233258410.1, 352 aa)
- MiaA, tRNA A37 N6-isopentenylltransferase MiaA (COG0324; EC 2.5.1.75): HEQ85_RS25605 (WP_199247470.1, 293 aa)
- MiaB, tRNA A37 methylthiotransferase MiaB (COG0621; EC 2.8.4.3): HEQ85_RS04165 (WP_199248441.1, 445 aa), HEQ85_RS25040 (WP_199247378.1, 442 aa)
- MiaE, tRNA isopentenyl-2-thiomethyl-A37 hydroxylase MiaE (COG4445): HEQ85_RS01965 (WP_199248085.1, 199 aa)
- TsaB, tRNA A37 threonylcarbamoyladenosine modification protein TsaB (COG1214): HEQ85_RS03405 (WP_199248325.1, 226 aa)
- TsaC, tRNA A37 threonylcarbamoyladenosine synthetase subunit TsaC/SUA5/YrdC (COG0009; EC 2.7.7.87): HEQ85_RS05900 (WP_199248706.1, 214 aa), HEQ85_RS16110 (WP_199245498.1, 196 aa)
- TsaD, tRNA A37 threonylcarbamoyltransferase TsaD (COG0533; EC 2.3.1.234): HEQ85_RS16030 (WP_199245486.1, 347 aa)
- TsaE, tRNA A37 threonylcarbamoyladenosine biosynthesis protein TsaE (COG0802): HEQ85_RS12465 (WP_199249925.1, 155 aa)
- TrmB, tRNA G46 N7-methylase TrmB (COG0220; EC 2.1.1.33): HEQ85_RS02150 (WP_233258504.1, 221 aa)
- TrmD, tRNA G37 N-methylase TrmD (COG0336; EC 2.1.1.228): HEQ85_RS04095 (WP_199248429.1, 230 aa)
- MnmA, tRNA U34 2-thiouridine synthase MnmA/TrmU, contains the PP-loop ATPase domain (COG0482; EC 2.8.1.13): HEQ85_RS21785 (WP_199246626.1, 360 aa)
- MnmC, tRNA U34 5-methylaminomethyl-2-thiouridine-forming methyltransferase MnmC (COG4121; EC 2.1.1.61): HEQ85_RS20675 (WP_199246457.1, 289 aa)
- MnmE, tRNA U34 5-carboxymethylaminomethyl modifying GTPase MnmE/TrmE (COG0486): HEQ85_RS19590 (WP_199250509.1, 462 aa)
- MnmG, tRNA U34 5-carboxymethylaminomethyl modifying enzyme MnmG/GidA (COG0445): HEQ85_RS09045 (WP_199249232.1, 640 aa)
- PcnB, tRNA nucleotidyltransferase/poly(A) polymerase (COG0617; EC 2.7.7.72): HEQ85_RS01280 (WP_199250117.1, 952 aa), HEQ85_RS02900 (WP_199248239.1, 413 aa)
- QueA, S-adenosylmethionine:tRNA-ribosyltransferase-isomerase (queuine synthetase) (COG0809; EC 2.4.99.17): HEQ85_RS04695 (WP_275957546.1, 369 aa)
- QueC, 7-cyano-7-deazaguanine synthase (queuosine biosynthesis) (COG0603; EC 6.3.4.20): HEQ85_RS13875 (WP_199245134.1, 247 aa)
- QueD, 6-pyruvoyl-tetrahydropterin synthase (COG0720; EC 4.1.2.50): HEQ85_RS03165 (WP_199248283.1, 289 aa), HEQ85_RS26525 (WP_199247623.1, 129 aa)
- QueE, 7-carboxy-7-deazaguanine synthase NrdG/QueE (COG0602; EC:4.3.99.3): HEQ85_RS12080 (WP_199249850.1, 209 aa), HEQ85_RS18715 (WP_199246142.1, 262 aa)
- QueFC, NADPH-dependent 7-cyano-7-deazaguanine reductase QueF, C-terminal domain (COG0780; EC 1.7.1.13): HEQ85_RS20005 (WP_199246346.1, 139 aa)
- QueG, Epoxyqueuosine reductase QueG (queuosine biosynthesis) (COG1600; EC 1.17.99.6): HEQ85_RS10535 (WP_199249475.1, 304 aa)
- Gcd14, tRNA A58 N-methylase Trm61 (COG2519; EC 2.1.1.220): HEQ85_RS05160 (WP_199248593.1, 279 aa)
- SelU, tRNA 2-selenouridine synthase SelU, contains rhodanese domain (COG2603; EC 2.5.1.-): HEQ85_RS21530 (WP_199246583.1, 351 aa)
- SpoU, tRNA G18 (ribose-2'-O)-methylase SpoU (COG0566; EC 2.1.1.34): HEQ85_RS10625 (WP_199249490.1, 267 aa)
- TadA, tRNA(Arg) A34 adenosine deaminase TadA (COG0590; EC 3.5.4.33): HEQ85_RS20270 (WP_199246391.1, 167 aa)
- RluF, tRNA(Tyr)-35 pseudouridylate synthase RluF (COG1187): HEQ85_RS00705 (WP_233258816.1, 192 aa), HEQ85_RS06970 (WP_199250251.1, 270 aa)
- Tgt, Queuine/archaeosine tRNA-ribosyltransferase (COG0343; EC 2.4.2.29): HEQ85_RS03120 (WP_199248276.1, 376 aa)
- TilS, tRNA(Ile)-lysidine synthase TilS/MesJ or tRNA-C32 2-thiocytidine synthase TtcA (COG0037; EC 6.3.4.19;EC 2.8.1.-): HEQ85_RS23790 (WP_199247149.1, 346 aa)
- Trm4, tRNA-C34 or C48 C5-methylase Trm4/Trm9 (COG0144; EC:2.1.1.229;EC 2.1.1.-): HEQ85_RS02310 (WP_199248138.1, 456 aa)
- TrmFO, Folate-dependent tRNA-U54 methylase TrmFO/GidA (COG1206; EC 2.1.1.74): HEQ85_RS03150 (WP_233258526.1, 442 aa)
- TrmJ, tRNA-C32,U32 (ribose-2'-O)-methylase TrmJ or a related methyltransferase (COG0565; EC 2.1.1.200): HEQ85_RS23115 (WP_199247037.1, 258 aa)
- Dcm, tRNA-C38 C5-methylase DNMT2/TRDMT1 (COG0270; EC 2.1.1.204): HEQ85_RS01980 (WP_199248088.1, 365 aa), HEQ85_RS04290 (WP_199248462.1, 334 aa), HEQ85_RS05775 (WP_199248686.1, 417 aa), HEQ85_RS09705 (WP_199249339.1, 392 aa), HEQ85_RS11745 (WP_199250346.1, 382 aa), HEQ85_RS14370 (WP_199245222.1, 270 aa), HEQ85_RS14835 (WP_199245296.1, 384 aa), HEQ85_RS19870 (WP_233258308.1, 333 aa), HEQ85_RS21500 (WP_233258341.1, 401 aa), HEQ85_RS22970 (WP_199246995.1, 416 aa), HEQ85_RS28900 (WP_199245221.1, 164 aa)
- CmoM, tRNA-U34 5-carboxymethoxyuridine methylase CmoM (COG2227; EC:2.1.1.-): HEQ85_RS03090 (WP_199248271.1, 326 aa), HEQ85_RS05140 (WP_199248589.1, 230 aa), HEQ85_RS05145 (WP_199248590.1, 183 aa), HEQ85_RS05165 (WP_199248594.1, 267 aa), HEQ85_RS05790 (WP_233258581.1, 367 aa), HEQ85_RS10005 (WP_199249385.1, 394 aa), HEQ85_RS14040 (WP_199245163.1, 228 aa), HEQ85_RS14320 (WP_199245212.1, 200 aa), HEQ85_RS16285 (WP_199245525.1, 433 aa)
- TapT, tRNA-U47 aminocarboxypropyltransferase TapT (COG1187; EC:2.5.1.25): HEQ85_RS00705 (WP_233258816.1, 192 aa), HEQ85_RS06970 (WP_199250251.1, 270 aa)
- TrmL, tRNA(Leu) C34 or U34 (ribose-2'-O)-methylase TrmL, contains SPOUT domain (COG0219; EC 2.1.1.207): HEQ85_RS24020 (WP_199247189.1, 153 aa)
- Trm1, tRNA-G26 N,N-dimethylase Trm1 (COG1867; EC 2.1.1.216): HEQ85_RS22050 (WP_199246667.1, 366 aa)
- TruA, tRNA-U38,U39,U40 pseudouridine synthase TruA (COG0101; EC 5.4.99.12): HEQ85_RS18145 (WP_199246007.1, 293 aa)
- TruB, tRNA-U55 pseudouridine synthase TruB (COG0130; EC 5.4.99.25): HEQ85_RS02115 (WP_199248106.1, 310 aa)
- Tyw1, Wyosine [tRNA(Phe)-imidazoG37] synthetase (COG0731; EC 4.1.3.44): HEQ85_RS11975 (WP_199249826.1, 264 aa)
Not found in this genome: TcdA (COG1179), Bud32 (COG3642), Pcc1 (COG2892), Trm11 (COG1041), CCA1 (COG1746), Cgi121 (COG1617), Pus10 (COG1258), SEN2 (COG1676), Tan1 (COG1818), Thg1 (COG4021), TiaS (COG1571), TmcA (COG1444), TmcAL (COG1323), Trl1 (COG5324), Trm5 (COG2520), Trm7 (COG0293), TrmA (COG2265), CmoB (COG0500), TrmK (COG2384), TrmN6 (COG4123), TrmO (COG1720), TrmR (COG4122), TrmY (COG1901), Trm10 (COG2419), Trm14 (COG0116), TruD (COG0585), Tyw3 (COG1590),  (COG2117)
